Carbohydrate metabolism > sucrose metabolism > biosynthesis > cytosolic phosphoglucomutase
Lactuca sativa, MapMan bin assignment (PLAZA 5.0)

Identifier: 3.1.2.5
Parent bin: Carbohydrate metabolism > sucrose metabolism > biosynthesis

Genes assigned to this bin (1):
- Lsat_1_v5_gn_4_13360
